Phenylalanine metabolism - Paracrocinitomix mangrovi
KEGG pathway crm00360
Organism: Paracrocinitomix mangrovi (Prokaryotes > Bacteria > Bacteroidota > Paracrocinitomix)
The steps and any description are KEGG's general ones. This genome's genes are matched to them by orthology.
Class: Metabolism > Amino acid metabolism

## Phenylacetate degradation, phenylaxetate => acetyl-CoA/succinyl-CoA (module M00878, partly present)
1. Phenylacetic acid => Phenylacetyl-CoA. Reaction R02539. No gene is listed for this step.
2. Phenylacetyl-CoA => 2-(1,2-Epoxy-1,2-dihydrophenyl)acetyl-CoA. Phenylacetyl-CoA + Oxygen + NADPH + H+ <=> 2-(1,2-Epoxy-1,2-dihydrophenyl)acetyl-CoA + H2O + NADP+ (R09838, EC 1.14.13.149). Catalysed by ring-1,2-phenylacetyl-CoA epoxidase subunit PaaA: paaA (K6119_06235); ring-1,2-phenylacetyl-CoA epoxidase subunit PaaB: paaB (K6119_06240); ring-1,2-phenylacetyl-CoA epoxidase subunit PaaC: paaC (K6119_06245); ring-1,2-phenylacetyl-CoA epoxidase subunit PaaD: paaJ (K6119_06250); ring-1,2-phenylacetyl-CoA epoxidase subunit PaaE: K6119_00155.
3. 2-(1,2-Epoxy-1,2-dihydrophenyl)acetyl-CoA <=> 2-Oxepin-2(3H)-ylideneacetyl-CoA (R09837, EC 5.3.3.18). Catalysed by 2-(1,2-epoxy-1,2-dihydrophenyl)acetyl-CoA isomerase: K6119_04615.
4. 2-Oxepin-2(3H)-ylideneacetyl-CoA => 3-Oxo-5,6-dehydrosuberyl-CoA semialdehyde. 2-Oxepin-2(3H)-ylideneacetyl-CoA + H2O <=> 3-Oxo-5,6-dehydrosuberyl-CoA semialdehyde (R09836, EC 3.3.2.12). Catalysed by oxepin-CoA hydrolase / 3-oxo-5,6-dehydrosuberyl-CoA semialdehyde dehydrogenase: paaZ (K6119_08320).
5. 3-Oxo-5,6-dehydrosuberyl-CoA semialdehyde => 3-Oxo-5,6-dehydrosuberyl-CoA. 3-Oxo-5,6-dehydrosuberyl-CoA semialdehyde + NADP+ + H2O <=> 3-Oxo-5,6-dehydrosuberyl-CoA + NADPH + H+ (R09820, EC 1.2.1.91). Catalysed by oxepin-CoA hydrolase / 3-oxo-5,6-dehydrosuberyl-CoA semialdehyde dehydrogenase: paaZ.
6. 3-Oxo-5,6-dehydrosuberyl-CoA => 5-Carboxy-2-pentenoyl-CoA. 3-Oxo-5,6-dehydrosuberyl-CoA + CoA <=> 5-Carboxy-2-pentenoyl-CoA + Acetyl-CoA (R09839, EC 2.3.1.223). Catalysed by 2-(1,2-epoxy-1,2-dihydrophenyl)acetyl-CoA isomerase: K6119_04615.
7. 5-Carboxy-2-pentenoyl-CoA => (3S)-3-Hydroxyadipyl-CoA. Reaction R06942. No gene is listed for this step.
8. (3S)-3-Hydroxyadipyl-CoA => 3-Oxoadipyl-CoA. (3S)-3-Hydroxyadipyl-CoA + NAD+ <=> 3-Oxoadipyl-CoA + NADH + H+ (R06941, EC 1.1.1.157). Catalysed by 3-hydroxybutyryl-CoA dehydrogenase: K6119_03240, K6119_04605.
9. 3-Oxoadipyl-CoA => Succinyl-CoA. Reaction R00829. No gene is listed for this step.

## Further reactions
* Phenylacetyl-CoA => Phenylacetic acid. Phenylacetyl-CoA + H2O <=> Phenylacetic acid + CoA (R09840, EC 3.1.2.-). Catalysed by acyl-CoA thioesterase: K6119_06325.
* Phenylpyruvate <=> L-Phenylalanine. L-Phenylalanine + 2-Oxoglutarate <=> Phenylpyruvate + L-Glutamate (R00694, EC 2.6.1.1, 2.6.1.9). Catalysed by aspartate aminotransferase: K6119_02925, K6119_04815; histidinol-phosphate aminotransferase: hisC (K6119_02005).
* Phenylpyruvate => 2-Hydroxyphenylacetate. Phenylpyruvate + Oxygen <=> 2-Hydroxyphenylacetate + CO2 (R01372, EC 1.13.11.27). Catalysed by 4-hydroxyphenylpyruvate dioxygenase: hppD (K6119_14325).
* L-Phenylalanine => 2-Phenylacetamide. L-Phenylalanine + Oxygen <=> 2-Phenylacetamide + CO2 (R00698, EC 1.11.1.21). Catalysed by catalase-peroxidase: katG (K6119_11415), katG (K6119_11960).
* L-Phenylalanine => L-Tyrosine. Tetrahydrobiopterin + L-Phenylalanine + Oxygen <=> Dihydrobiopterin + L-Tyrosine + H2O (R01795, EC 1.14.16.1). Catalysed by phenylalanine-4-hydroxylase: K6119_08990.
